One subsystem of Chlorella Ohadii GEM (fayazsoleymani/c_ohadii_GEM), a genome-scale metabolic model of Chlorella ohadii: 3 reactions and 5 genes.

- L-citrulline + ATP + L-aspartate -> L-arginino-succinate + H+ + AMP + diphosphate in the chloroplast. arginosuccinate synthetase;argininosuccinate synthase (EC 6.3.4.5), encoded by KAI7836328.1 or KAI7836327.1.
- carbamoyl phosphate + L-ornithine -> H+ + phosphate + L-citrulline in the mitochondrion. ornithine carbamoyltransferase;L-ornithine carbamoyltransferase;ornithine carbamoyltransferase, catabolic (EC 2.1.3.3), encoded by KAI7841699.1.
- H2O + 2 ATP + L-glutamine + hydrogencarbonate -> carbamoyl phosphate + phosphate + 2 H+ + 2 ADP + L-glutamate in the cytoplasm. carbamoyl-phosphate synthetase;glutamine-dependent carbamoyl-phosphate synthase;carbamoyl-phosphate synthase (glutamine-hydrolysing);carbamoyl phosphate synthase;carbamoyl phosphate synthetase (EC 6.3.5.5), encoded by KAI7835730.1 and KAI7841584.1.

Genes: KAI7836328.1, KAI7836327.1, KAI7841699.1, KAI7835730.1, KAI7841584.1

Subsystem: L-arginine biosynthesis I (via L-ornithine)